Organism: Erigeron canadensis
Source: MapMan bin assignment (PLAZA 5.0)

Subgroup 1 (9):
ECA232G0594, ECA232G0750, ECA232G2317, ECA232G4534, ECA238G2119, ECA240G1058, ECA246G4301, ECA247G3434, ECA248G0875

Subgroup 2 (1):
ECA246G3826

Subgroup 3 (1):
ECA246G2046

Plant-specific (10):
ECA233G0642, ECA233G2889, ECA233G3883, ECA236G1566, ECA236G2386, ECA238G3468, ECA238G3547, ECA246G0962, ECA246G5246, ECA247G4029

MapMan bin: Protein homeostasis > ubiquitin-proteasome system > ubiquitin-fold protein conjugation > ubiquitin conjugation (ubiquitylation) > ubiquitin-ligase E3 activities > RBR-type E3 ligase activities
Identifier: 19.2.2.1.4.4
Parent bin: Protein homeostasis > ubiquitin-proteasome system > ubiquitin-fold protein conjugation > ubiquitin conjugation (ubiquitylation) > ubiquitin-ligase E3 activities
Child terms with annotated genes: Protein homeostasis > ubiquitin-proteasome system > ubiquitin-fold protein conjugation > ubiquitin conjugation (ubiquitylation) > ubiquitin-ligase E3 activities > RBR-type E3 ligase activities > E3 ubiquitin ligase (RBR-Ariadne) (9); Protein homeostasis > ubiquitin-proteasome system > ubiquitin-fold protein conjugation > ubiquitin conjugation (ubiquitylation) > ubiquitin-ligase E3 activities > RBR-type E3 ligase activities > E3 ubiquitin ligase (ARA54) (1); Protein homeostasis > ubiquitin-proteasome system > ubiquitin-fold protein conjugation > ubiquitin conjugation (ubiquitylation) > ubiquitin-ligase E3 activities > RBR-type E3 ligase activities > E3 ubiquitin ligase (RBR-Helicase) (1); Protein homeostasis > ubiquitin-proteasome system > ubiquitin-fold protein conjugation > ubiquitin conjugation (ubiquitylation) > ubiquitin-ligase E3 activities > RBR-type E3 ligase activities > plant-specific E3 ubiquitin ligase (RSL/RFA) (10)
